Photosynthesis > photophosphorylation > photosystem II > photosynthetic acclimation > acclimation factor activities > acclimation factor (MPH2)
Tripterygium wilfordii, MapMan bin assignment (PLAZA 5.0)

Identifier: 1.1.1.5.5.1
Parent bin: Photosynthesis > photophosphorylation > photosystem II > photosynthetic acclimation > acclimation factor activities

Genes assigned to this bin (2):
- TWI34G0058
- TWI63G0502
